Organism: Medicago truncatula
Source: MtruncatulaCyc table of 20230103 (computationally predicted pathway/genome database)

Steps:
1. ATP + 5-phospho-α-D-ribose 1-diphosphate <=> 1-(5-phospho-β-D-ribosyl)-ATP + diphosphate (EC 2.4.2.17)
   enzyme: ATP phosphoribosyltransferase, encoded by MtrunA17_Chr2g0277331, MtrunA17_Chr4g0073831
2. 1-(5-phospho-β-D-ribosyl)-ATP + H2O => 1-(5-phospho-β-D-ribosyl)-AMP + diphosphate + H+ (EC 3.6.1.31)
   enzyme: phosphoribosyl-ATP pyrophosphatase, encoded by MtrunA17_Chr7g0252441
3. 1-(5-phospho-β-D-ribosyl)-AMP + H2O => 1-(5-phospho-β-D-ribosyl)-5-[(5-phosphoribosylamino)methylideneamino]imidazole-4-carboxamide (EC 3.5.4.19)
   enzyme: phosphoribosyl-AMP cyclohydrolase, encoded by MtrunA17_Chr7g0252441
4. 1-(5-phospho-β-D-ribosyl)-5-[(5-phosphoribosylamino)methylideneamino]imidazole-4-carboxamide => phosphoribulosylformimino-AICAR-phosphate (EC 5.3.1.16)
   enzyme: 1-(5-phosphoribosyl)-5-[(5-phosphoribosylamino)methylideneamino]imidazole-4-carboxamide isomerase, encoded by MtrunA17_Chr2g0283151
5. phosphoribulosylformimino-AICAR-phosphate + L-glutamine => H+ + L-glutamate + D-erythro-1-(imidazol-4-yl)-glycerol 3-phosphate + 5-amino-1-(5-phospho-D-ribosyl)imidazole-4-carboxamide (EC 4.3.2.10)
   enzyme: imidazole glycerol phosphate synthase, encoded by MtrunA17_Chr3g0099401
6. D-erythro-1-(imidazol-4-yl)-glycerol 3-phosphate => 3-(imidazol-4-yl)-2-oxopropyl phosphate + H2O (EC 4.2.1.19)
   enzyme: imidazoleglycerol-phosphate dehydratase, encoded by MtrunA17_Chr1g0185171, MtrunA17_Chr1g0205441
7. 3-(imidazol-4-yl)-2-oxopropyl phosphate + L-glutamate <=> L-histidinol phosphate + 2-oxoglutarate (EC 2.6.1.9)
   enzyme: histidinol-phosphate aminotransferase, encoded by MtrunA17_Chr6g0462441, MtrunA17_Chr6g0462501
8. L-histidinol phosphate + H2O => histidinol + phosphate (EC 3.1.3.15; location: periplasm (sensu Gram-negative Bacteria), cytosol)
   enzyme: histidinol-phosphatase, encoded by MtrunA17_Chr3g0145001
9. histidinol + NAD+ <=> H+ + histidinal + NADH (EC 1.1.1.23)
   enzyme: histidinol dehydrogenase, encoded by MtrunA17_Chr2g0292691
10. histidinal + NAD+ + H2O => 2 H+ + L-histidine + NADH (EC 1.1.1.23)
   enzyme: histidinol dehydrogenase, encoded by MtrunA17_Chr2g0292691

Genes (11): MtrunA17_Chr2g0277331, MtrunA17_Chr4g0073831, MtrunA17_Chr7g0252441, MtrunA17_Chr2g0283151, MtrunA17_Chr3g0099401, MtrunA17_Chr1g0185171, MtrunA17_Chr1g0205441, MtrunA17_Chr6g0462441, MtrunA17_Chr6g0462501, MtrunA17_Chr3g0145001, MtrunA17_Chr2g0292691

Pathway name: L-histidine biosynthesis

Identifier: HISTSYN-PWY
Pathway class: L-histidine Biosynthesis
Linked pathways: 5-amino-1-(5-phospho-D-ribosyl)imidazole-4-carboxamide -> Inosine-5'-phosphate Biosynthesis; 5-phospho-α-D-ribose 1-diphosphate -> PRPP biosynthesis
Evidence in the reference record: experimental

Summary (from the reference record of this pathway):
The pathway in plants is essentially the same as that operating in microorganisms. However, there are a few noteworthy differences between the plant enzymes and the microbial enzymes: 1) the second and third steps are catalyzed by a single bifunctional enzyme in plants. 2) the fifth step, conversion of phosphoribulosylformimino-AICAR-phosphate (BBM III) to D-erythro-1-(imidazol-4-yl)-glycerol 3-phosphate (IGP) and 5-amino-1-(5-phospho-D-ribosyl)imidazole-4-carboxamide (AICAR), requires two catalytic functions, including the transfer of an amide from L-glutamine, and a cyclization reaction. In prokaryotes, these two catalytic activities are encoded by two genes whose proteins form a complex. In yeast and plants, this conversion is catalyzed by a bifunctional enzyme. 3) like the yeast enzyme but unlike the E. coli enzyme, the plant imidazoleglycerol-phosphate dehydratase is a monofunctional enzyme lacking the histidinol phosphatase activity. In all organisms operating the pathway, the enzyme catalyzing the first step is feedback-inhibited by L-histidine. In plants, the entire pathway is located inside the chloroplast. Plant histidine biosynthesis has been recently reviewed in [PMID 16547652]. The overall level of histidine present in Arabidopsis plants seems to be controlled by the activity of the first enzyme in the pathway because overexpression of either AT1G58080 or AT1G09795 increases the total free histidine content measured in the rosette leaves of Arabidopsis plants. Meanwhile, overexpression of seven downstream genes in the pathway fails to increase the histidine levels [PMID 19486323].
